7-cyano-7-deazaguanine biosynthesis in Magnetospirillum fulvum

Class: Purine metabolism. Proteins placed by automatic annotation (unreviewed entries).

Member: 6-carboxytetrahydropterin synthase (EC 4.1.2.50). Genes: SAMN04244559_03012 (A0A1H6JBX5)
  7,8-dihydroneopterin 3'-triphosphate + H2O = 6-carboxy-5,6,7,8-tetrahydropterin + triphosphate + acetaldehyde + 2 H(+) [RHEA:27966]
Member: 7-carboxy-7-deazaguanine synthase (EC 4.3.99.3). Genes: queE (SAMN04244559_03011, A0A1H6J4U8)
  6-carboxy-5,6,7,8-tetrahydropterin + H(+) = 7-carboxy-7-carbaguanine + NH4(+) [RHEA:27974]
Member: 7-cyano-7-deazaguanine synthase (EC 6.3.4.20). Genes: queC (SAMN04244559_01556, A0A1H6HIW1)
  7-carboxy-7-carbaguanine + NH4(+) + 2 ATP = 7-cyano-7-carbaguanine + 2 AMP + 2 diphosphate + 2 H(+) [RHEA:27982]
